# glysoja_019164 targets (part 1 of 2)

Organism: Glycine soja
Source: PlantRegMap
Method: promoter motif matches that lie in conserved elements or pass the FunTFBS conservation filter

Targets with a functional binding site (FunTFBS) (737):
glysoja_000018, glysoja_000034, glysoja_000119, glysoja_000218, glysoja_000373, glysoja_000416, glysoja_000511, glysoja_000546, glysoja_000552, glysoja_000578, glysoja_000682, glysoja_000716, glysoja_000802, glysoja_000823, glysoja_000880, glysoja_001017, glysoja_001114, glysoja_001187, glysoja_001237, glysoja_001248, glysoja_001318, glysoja_001375, glysoja_001403, glysoja_001450, glysoja_001594,
glysoja_001633, glysoja_001675, glysoja_001715, glysoja_001891, glysoja_001989, glysoja_002145, glysoja_002177, glysoja_002277, glysoja_002313, glysoja_002408, glysoja_002416, glysoja_002507, glysoja_002544, glysoja_002643, glysoja_002745, glysoja_002955, glysoja_003076, glysoja_003141, glysoja_003146, glysoja_003153, glysoja_003160, glysoja_003195, glysoja_003242, glysoja_003371, glysoja_003461,
glysoja_003525, glysoja_003533, glysoja_003539, glysoja_003576, glysoja_003595, glysoja_003604, glysoja_003635, glysoja_003702, glysoja_003707, glysoja_003732, glysoja_003819, glysoja_003877, glysoja_003963, glysoja_003979, glysoja_004011, glysoja_004125, glysoja_004170, glysoja_004184, glysoja_004199, glysoja_004302, glysoja_004486, glysoja_004819, glysoja_004852, glysoja_005035, glysoja_005181,
glysoja_005433, glysoja_005493, glysoja_005584, glysoja_005628, glysoja_005641, glysoja_005643, glysoja_005666, glysoja_005705, glysoja_005754, glysoja_005783, glysoja_005784, glysoja_005785, glysoja_005802, glysoja_005829, glysoja_005862, glysoja_005922, glysoja_005945, glysoja_005946, glysoja_005970, glysoja_005996, glysoja_006090, glysoja_006340, glysoja_006398, glysoja_006453, glysoja_006494,
glysoja_006515, glysoja_006591, glysoja_006644, glysoja_006811, glysoja_006812, glysoja_006883, glysoja_006886, glysoja_006898, glysoja_006913, glysoja_007046, glysoja_007160, glysoja_007161, glysoja_007209, glysoja_007210, glysoja_007218, glysoja_007253, glysoja_007292, glysoja_007321, glysoja_007382, glysoja_007396, glysoja_007462, glysoja_007495, glysoja_007524, glysoja_007561, glysoja_007752,
glysoja_007766, glysoja_007906, glysoja_007959, glysoja_008035, glysoja_008070, glysoja_008176, glysoja_008220, glysoja_008236, glysoja_008307, glysoja_008316, glysoja_008357, glysoja_008371, glysoja_008415, glysoja_008631, glysoja_008636, glysoja_008814, glysoja_008844, glysoja_008942, glysoja_008990, glysoja_009032, glysoja_009111, glysoja_009233, glysoja_009235, glysoja_009243, glysoja_009284,
glysoja_009415, glysoja_009480, glysoja_009530, glysoja_009583, glysoja_009605, glysoja_009655, glysoja_009708, glysoja_009710, glysoja_009735, glysoja_009858, glysoja_009921, glysoja_010022, glysoja_010160, glysoja_010161, glysoja_010316, glysoja_010329, glysoja_010339, glysoja_010675, glysoja_010680, glysoja_010760, glysoja_010815, glysoja_010828, glysoja_010885, glysoja_011004, glysoja_011173,
glysoja_011214, glysoja_011280, glysoja_011434, glysoja_011483, glysoja_011615, glysoja_011738, glysoja_011807, glysoja_011842, glysoja_011867, glysoja_011902, glysoja_011992, glysoja_011995, glysoja_012261, glysoja_012314, glysoja_012365, glysoja_012375, glysoja_012397, glysoja_012425, glysoja_012504, glysoja_012533, glysoja_012625, glysoja_012678, glysoja_012775, glysoja_012811, glysoja_012828,
glysoja_012845, glysoja_012881, glysoja_012910, glysoja_012911, glysoja_012913, glysoja_012999, glysoja_013090, glysoja_013097, glysoja_013119, glysoja_013155, glysoja_013174, glysoja_013179, glysoja_013195, glysoja_013209, glysoja_013378, glysoja_013479, glysoja_013495, glysoja_013559, glysoja_013682, glysoja_013690, glysoja_013734, glysoja_013739, glysoja_013767, glysoja_013800, glysoja_013917,
glysoja_013942, glysoja_014036, glysoja_014044, glysoja_014049, glysoja_014107, glysoja_014110, glysoja_014141, glysoja_014199, glysoja_014201, glysoja_014235, glysoja_014289, glysoja_014304, glysoja_014417, glysoja_014423, glysoja_014445, glysoja_014514, glysoja_014548, glysoja_014558, glysoja_014568, glysoja_014589, glysoja_014670, glysoja_014699, glysoja_014742, glysoja_014759, glysoja_014816,
glysoja_014913, glysoja_014920, glysoja_014986, glysoja_015050, glysoja_015116, glysoja_015233, glysoja_015263, glysoja_015544, glysoja_015674, glysoja_015798, glysoja_015814, glysoja_015831, glysoja_015978, glysoja_016007, glysoja_016079, glysoja_016095, glysoja_016113, glysoja_016202, glysoja_016207, glysoja_016230, glysoja_016310, glysoja_016346, glysoja_016404, glysoja_016504, glysoja_016523,
glysoja_016537, glysoja_016696, glysoja_016783, glysoja_016829, glysoja_016879, glysoja_016961, glysoja_016977, glysoja_017064, glysoja_017066, glysoja_017145, glysoja_017224, glysoja_017270, glysoja_017275, glysoja_017308, glysoja_017324, glysoja_017682, glysoja_017788, glysoja_017842, glysoja_017843, glysoja_017870, glysoja_017940, glysoja_018137, glysoja_018465, glysoja_018566, glysoja_018657,
glysoja_018775, glysoja_018797, glysoja_018828, glysoja_018865, glysoja_019177, glysoja_019216, glysoja_019305, glysoja_019355, glysoja_019469, glysoja_019616, glysoja_019654, glysoja_019662, glysoja_019724, glysoja_019727, glysoja_019728, glysoja_019759, glysoja_019851, glysoja_019946, glysoja_019973, glysoja_020009, glysoja_020014, glysoja_020068, glysoja_020069, glysoja_020111, glysoja_020119,
glysoja_020130, glysoja_020208, glysoja_020303, glysoja_020308, glysoja_020351, glysoja_020364, glysoja_020380, glysoja_020392, glysoja_020402, glysoja_020417, glysoja_020459, glysoja_020546, glysoja_020559, glysoja_020607, glysoja_020627, glysoja_020646, glysoja_020900, glysoja_020932, glysoja_020967, glysoja_021009, glysoja_021058, glysoja_021125, glysoja_021130, glysoja_021180, glysoja_021246,
glysoja_021250, glysoja_021280, glysoja_021285, glysoja_021304, glysoja_021391, glysoja_021399, glysoja_021410, glysoja_021483, glysoja_021614, glysoja_021660, glysoja_021787, glysoja_021806, glysoja_021828, glysoja_021840, glysoja_021866, glysoja_021929, glysoja_021941, glysoja_021992, glysoja_022049, glysoja_022054, glysoja_022058, glysoja_022113, glysoja_022226, glysoja_022397, glysoja_022420,
glysoja_022471, glysoja_022492, glysoja_022689, glysoja_022752, glysoja_022765, glysoja_022766, glysoja_022942, glysoja_023031, glysoja_023073, glysoja_023093, glysoja_023158, glysoja_023163, glysoja_023474, glysoja_023586, glysoja_023587, glysoja_023623, glysoja_023662, glysoja_023692, glysoja_023706, glysoja_023840, glysoja_023981, glysoja_024089, glysoja_024093, glysoja_024205, glysoja_024243,
glysoja_024303, glysoja_024331, glysoja_024521, glysoja_024570, glysoja_024644, glysoja_024673, glysoja_024787, glysoja_024945, glysoja_024964, glysoja_024972, glysoja_024989, glysoja_024990, glysoja_025137, glysoja_025174, glysoja_025186, glysoja_025206, glysoja_025273, glysoja_025364, glysoja_025473, glysoja_025474, glysoja_025761, glysoja_025762, glysoja_025854, glysoja_025947, glysoja_026107,
glysoja_026173, glysoja_026205, glysoja_026296, glysoja_026477, glysoja_026506, glysoja_026512, glysoja_026673, glysoja_026692, glysoja_026816, glysoja_026961, glysoja_027015, glysoja_027023, glysoja_027094, glysoja_027125, glysoja_027227, glysoja_027293, glysoja_027331, glysoja_027510, glysoja_027577, glysoja_027592, glysoja_027609, glysoja_027672, glysoja_027718, glysoja_027756, glysoja_027983,
glysoja_028051, glysoja_028076, glysoja_028097, glysoja_028122, glysoja_028146, glysoja_028191, glysoja_028268, glysoja_028355, glysoja_028366, glysoja_028491, glysoja_028532, glysoja_028557, glysoja_028566, glysoja_028592, glysoja_028594, glysoja_028638, glysoja_028690, glysoja_028941, glysoja_029035, glysoja_029200, glysoja_029346, glysoja_029387, glysoja_029465, glysoja_029525, glysoja_029604,
glysoja_029723, glysoja_029782, glysoja_029805, glysoja_029912, glysoja_030050, glysoja_030064, glysoja_030130, glysoja_030157, glysoja_030165, glysoja_030190, glysoja_030517, glysoja_030563, glysoja_030644, glysoja_030714, glysoja_030844, glysoja_030848, glysoja_030905, glysoja_031001, glysoja_031028, glysoja_031182, glysoja_031510, glysoja_031532, glysoja_031689, glysoja_031701, glysoja_031704,
glysoja_031732, glysoja_031740, glysoja_031741, glysoja_031847, glysoja_031876, glysoja_031924, glysoja_031961, glysoja_031965, glysoja_032026, glysoja_032142, glysoja_032282, glysoja_032321, glysoja_032337, glysoja_032410, glysoja_032526, glysoja_032623, glysoja_033026, glysoja_033085, glysoja_033117, glysoja_033119, glysoja_033153, glysoja_033245, glysoja_033329, glysoja_033392, glysoja_033558,
glysoja_033748, glysoja_033963, glysoja_034063, glysoja_034206, glysoja_034239, glysoja_034338, glysoja_034366, glysoja_034371, glysoja_034637, glysoja_034676, glysoja_034730, glysoja_035037, glysoja_035094, glysoja_035108, glysoja_035196, glysoja_035198, glysoja_035213, glysoja_035291, glysoja_035414, glysoja_035422, glysoja_035432, glysoja_035436, glysoja_035519, glysoja_035556, glysoja_035641,
glysoja_035798, glysoja_035885, glysoja_035913, glysoja_036040, glysoja_036054, glysoja_036085, glysoja_036132, glysoja_036135, glysoja_036176, glysoja_036194, glysoja_036223, glysoja_036301, glysoja_036309, glysoja_036319, glysoja_036325, glysoja_036386, glysoja_036472, glysoja_036608, glysoja_036637, glysoja_036664, glysoja_036724, glysoja_036857, glysoja_036873, glysoja_036875, glysoja_036885,
glysoja_037017, glysoja_037070, glysoja_037148, glysoja_037173, glysoja_037419, glysoja_037458, glysoja_037471, glysoja_037545, glysoja_037590, glysoja_037627, glysoja_037662, glysoja_037682, glysoja_037694, glysoja_037863, glysoja_038111, glysoja_038143, glysoja_038172, glysoja_038186, glysoja_038206, glysoja_038430, glysoja_038455, glysoja_038500, glysoja_038526, glysoja_038550, glysoja_038735,
glysoja_038781, glysoja_038977, glysoja_039022, glysoja_039024, glysoja_039064, glysoja_039136, glysoja_039149, glysoja_039152, glysoja_039271, glysoja_039282, glysoja_039391, glysoja_039408, glysoja_039596, glysoja_039607, glysoja_039682, glysoja_039750, glysoja_039973, glysoja_040164, glysoja_040238, glysoja_040275, glysoja_040323, glysoja_040404, glysoja_040567, glysoja_040643, glysoja_040682,
glysoja_040846, glysoja_040966, glysoja_041176, glysoja_041229, glysoja_041278, glysoja_041297, glysoja_041398, glysoja_041411, glysoja_041447, glysoja_041771, glysoja_041904, glysoja_042047, glysoja_042061, glysoja_042120, glysoja_042162, glysoja_042198, glysoja_042249, glysoja_042278, glysoja_042322, glysoja_042494, glysoja_042735, glysoja_042869, glysoja_042988, glysoja_042989, glysoja_043105,
glysoja_043121, glysoja_043177, glysoja_043262, glysoja_043297, glysoja_043300, glysoja_043469, glysoja_043524, glysoja_043639, glysoja_043678, glysoja_043756, glysoja_043796, glysoja_043808, glysoja_043822, glysoja_043824, glysoja_044113, glysoja_044373, glysoja_044426, glysoja_044448, glysoja_044456, glysoja_044528, glysoja_044603, glysoja_044704, glysoja_044705, glysoja_044743, glysoja_044945,
glysoja_045025, glysoja_045083, glysoja_045103, glysoja_045184, glysoja_045230, glysoja_045263, glysoja_045357, glysoja_045496, glysoja_045601, glysoja_045645, glysoja_045802, glysoja_045803, glysoja_045805, glysoja_045831, glysoja_045868, glysoja_045894, glysoja_045961, glysoja_046053, glysoja_046054, glysoja_046092, glysoja_046102, glysoja_046169, glysoja_046177, glysoja_046258, glysoja_046295,
glysoja_046537, glysoja_046571, glysoja_046605, glysoja_046855, glysoja_046897, glysoja_046898, glysoja_046935, glysoja_046942, glysoja_046979, glysoja_047027, glysoja_047251, glysoja_047275, glysoja_047476, glysoja_047604, glysoja_047720, glysoja_047740, glysoja_047831, glysoja_047891, glysoja_047982, glysoja_048063, glysoja_048284, glysoja_048393, glysoja_048467, glysoja_048563, glysoja_048599,
glysoja_048678, glysoja_048769, glysoja_048793, glysoja_048917, glysoja_049006, glysoja_049212, glysoja_049324, glysoja_049406, glysoja_049448, glysoja_049582, glysoja_050042, glysoja_050078

Targets with a motif in a conserved element (1471):
glysoja_029448, glysoja_024202, glysoja_047784, glysoja_021965, glysoja_013656, glysoja_013024, glysoja_034508, glysoja_036710, glysoja_027032, glysoja_012707, glysoja_010525, glysoja_040739, glysoja_042202, glysoja_049942, glysoja_043501, glysoja_025243, glysoja_002461, glysoja_001752, glysoja_000681, glysoja_023707, glysoja_020688, glysoja_024411, glysoja_028004, glysoja_005626, glysoja_023944,
glysoja_027667, glysoja_001200, glysoja_033237, glysoja_030566, glysoja_013527, glysoja_037356, glysoja_037166, glysoja_038900, glysoja_022620, glysoja_037717, glysoja_016153, glysoja_008683, glysoja_017547, glysoja_000575, glysoja_001202, glysoja_028713, glysoja_047984, glysoja_013062, glysoja_048870, glysoja_049183, glysoja_039472, glysoja_032228, glysoja_035085, glysoja_034665, glysoja_046058,
glysoja_002629, glysoja_024058, glysoja_008046, glysoja_040730, glysoja_022613, glysoja_006536, glysoja_034926, glysoja_007038, glysoja_018179, glysoja_034293, glysoja_021059, glysoja_026311, glysoja_037039, glysoja_032607, glysoja_049675, glysoja_024073, glysoja_031225, glysoja_043583, glysoja_023693, glysoja_019805, glysoja_027151, glysoja_023854, glysoja_008987, glysoja_021521, glysoja_002584,
glysoja_014938, glysoja_034600, glysoja_012916, glysoja_017070, glysoja_049510, glysoja_035268, glysoja_011032, glysoja_047028, glysoja_009153, glysoja_043425, glysoja_005135, glysoja_018694, glysoja_029574, glysoja_004027, glysoja_026333, glysoja_003058, glysoja_048610, glysoja_047443, glysoja_009526, glysoja_022360, glysoja_008535, glysoja_036798, glysoja_004667, glysoja_034195, glysoja_046729,
glysoja_036988, glysoja_008383, glysoja_026147, glysoja_018294, glysoja_048365, glysoja_021922, glysoja_000260, glysoja_005570, glysoja_015623, glysoja_000067, glysoja_009322, glysoja_027740, glysoja_002355, glysoja_007208, glysoja_032309, glysoja_030038, glysoja_041455, glysoja_000101, glysoja_003392, glysoja_042734, glysoja_024572, glysoja_024257, glysoja_008105, glysoja_017321, glysoja_049431,
glysoja_003986, glysoja_001589, glysoja_027824, glysoja_002754, glysoja_033719, glysoja_014106, glysoja_017690, glysoja_010707, glysoja_000888, glysoja_036830, glysoja_037049, glysoja_042126, glysoja_002395, glysoja_026814, glysoja_003390, glysoja_024097, glysoja_037888, glysoja_049586, glysoja_014714, glysoja_021074, glysoja_023300, glysoja_046056, glysoja_027075, glysoja_046734, glysoja_029122,
glysoja_026836, glysoja_028375, glysoja_037394, glysoja_030718, glysoja_036418, glysoja_026787, glysoja_045733, glysoja_032464, glysoja_022653, glysoja_023462, glysoja_034773, glysoja_015972, glysoja_005932, glysoja_013050, glysoja_024518, glysoja_004530, glysoja_029108, glysoja_032920, glysoja_028703, glysoja_016509, glysoja_018456, glysoja_008391, glysoja_036749, glysoja_017799, glysoja_002644,
glysoja_037015, glysoja_021177, glysoja_007249, glysoja_036367, glysoja_011413, glysoja_003485, glysoja_031853, glysoja_015031, glysoja_026937, glysoja_028220, glysoja_042454, glysoja_005277, glysoja_008401, glysoja_006618, glysoja_009550, glysoja_022291, glysoja_038556, glysoja_043723, glysoja_030814, glysoja_030918, glysoja_049338, glysoja_028434, glysoja_024421, glysoja_016223, glysoja_037550,
glysoja_011117, glysoja_008427, glysoja_006295, glysoja_041705, glysoja_045183, glysoja_018431, glysoja_011904, glysoja_011620, glysoja_015785, glysoja_003246, glysoja_015078, glysoja_045623, glysoja_014174, glysoja_032850, glysoja_018354, glysoja_044500, glysoja_019900, glysoja_026589, glysoja_022128, glysoja_006636, glysoja_020753, glysoja_018056, glysoja_029627, glysoja_023937, glysoja_003658,
glysoja_021789, glysoja_014353, glysoja_024381, glysoja_003082, glysoja_011605, glysoja_001524, glysoja_039876, glysoja_026859, glysoja_018119, glysoja_028961, glysoja_002068, glysoja_040028, glysoja_032994, glysoja_030802, glysoja_002029, glysoja_042044, glysoja_033815, glysoja_042016, glysoja_017554, glysoja_018024, glysoja_035328, glysoja_044967, glysoja_027370, glysoja_004527, glysoja_048926,
glysoja_041174, glysoja_024217, glysoja_023929, glysoja_007639, glysoja_006553, glysoja_010686, glysoja_018238, glysoja_003092, glysoja_008879, glysoja_020103, glysoja_022743, glysoja_006198, glysoja_049841, glysoja_020120, glysoja_006643, glysoja_010079, glysoja_010950, glysoja_016027, glysoja_014324, glysoja_029025, glysoja_031724, glysoja_007263, glysoja_047936, glysoja_026258, glysoja_030955,
glysoja_016971, glysoja_021210, glysoja_001392, glysoja_010821, glysoja_000136, glysoja_040231, glysoja_014604, glysoja_023813, glysoja_032377, glysoja_040925, glysoja_000245, glysoja_002616, glysoja_010988, glysoja_045786, glysoja_011799, glysoja_022781, glysoja_033565, glysoja_039752, glysoja_014394, glysoja_039994, glysoja_008015, glysoja_005499, glysoja_012509, glysoja_044357, glysoja_004872,
glysoja_011063, glysoja_007640, glysoja_021292, glysoja_028721, glysoja_022399, glysoja_031064, glysoja_001032, glysoja_023862, glysoja_030321, glysoja_001116, glysoja_000728, glysoja_031668, glysoja_004737, glysoja_003281, glysoja_028985, glysoja_020401, glysoja_049592, glysoja_016559, glysoja_007299, glysoja_026931, glysoja_005542, glysoja_045695, glysoja_013199, glysoja_037467, glysoja_028094,
glysoja_036656, glysoja_044209, glysoja_021930, glysoja_026895, glysoja_016267, glysoja_022950, glysoja_046847, glysoja_025316, glysoja_021880, glysoja_010207, glysoja_036405, glysoja_000842, glysoja_027146, glysoja_017805, glysoja_033575, glysoja_036007, glysoja_043231, glysoja_039235, glysoja_029464, glysoja_001360, glysoja_006204, glysoja_024711, glysoja_014108, glysoja_038908, glysoja_033839,
glysoja_019262, glysoja_039913, glysoja_035074, glysoja_008426, glysoja_005383, glysoja_036071, glysoja_012256, glysoja_012416, glysoja_038642, glysoja_033890, glysoja_032275, glysoja_024297, glysoja_019281, glysoja_015793, glysoja_013699, glysoja_035699, glysoja_027134, glysoja_002085, glysoja_000084, glysoja_021773, glysoja_013092, glysoja_014404, glysoja_025192, glysoja_017258, glysoja_037377
